Clusters of the STRING functional association network
Organism: Cronobacter sakazakii

Mixed, incl. Adhesion of symbiont to host, and NlpC/P60 family: AKE95288.1, AKE95289.1, AKE95290.1, AKE95291.1, AKE95292.1
Mostly uncharacterized, incl. Modulation of process of another organism, and HNH nuclease: AKE95088.1, AKE95089.1, AKE95090.1, AKE95091.1, AKE95092.1, AKE95093.1, AKE95094.1, AKE95095.1, AKE95096.1, AKE95097.1, AKE95098.1, AKE95099.1, AKE95100.1, AKE95101.1, AKE95102.1, AKE95103.1
Mostly uncharacterized, incl. Actin binding, and Phage portal protein: AKE95088.1, AKE95091.1, AKE95092.1, AKE95093.1, AKE95094.1, AKE95095.1, AKE95096.1, AKE95097.1, AKE95098.1, AKE95099.1, AKE95100.1
Mixed, incl. Phage head-tail joining protein , and Protein of unknown function (DUF3168): AKE95094.1, AKE95096.1, AKE95097.1, AKE95098.1, AKE95099.1, AKE95100.1
Mixed, incl. Actin binding, and Phage portal protein: AKE95088.1, AKE95091.1, AKE95092.1, AKE95093.1, AKE95095.1
Mostly uncharacterized, incl. Cytolysis, and Tail length tape measure protein: AKE92995.1, AKE92996.1, AKE92997.1, AKE92998.1, AKE92999.1, AKE93000.1, AKE93001.1, AKE93002.1, AKE93003.1, AKE93004.1, AKE93005.1, AKE93006.1, AKE93007.1, AKE95085.1, AKE95086.1, AKE95087.1, AKE97299.1
Mostly uncharacterized, incl. Tail length tape measure protein, and Exonuclease: AKE92998.1, AKE92999.1, AKE93000.1, AKE93001.1, AKE93002.1, AKE93003.1, AKE93004.1, AKE93005.1, AKE93006.1, AKE93007.1, AKE97299.1
Mixed, incl. Coiled coil: AKE92998.1, AKE93001.1, AKE93002.1, AKE93003.1, AKE93004.1, AKE93005.1
Mostly uncharacterized, incl. Cell death, and Putative transcription regulator (DUF1323): AKE95005.1, AKE95006.1, AKE95239.1, AKE95240.1, AKE95241.1, AKE95242.1, AKE95243.1, AKE95244.1, AKE95336.1, AKE96473.1, AKE96474.1, AKE96475.1, AKE96476.1, AKE96477.1, AKE96478.1, AKE96479.1, AKE96480.1, AKE96481.1, AKE96482.1, AKE96483.1, AKE96484.1, AKE96485.1, AKE96486.1, AKE96487.1, AKE96488.1, AKE96489.1, AKE96490.1
Mixed, incl. Cell death, and Chitinase class I: AKE96473.1, AKE96474.1, AKE96475.1, AKE96476.1, AKE96477.1, AKE96478.1, AKE96479.1, AKE96480.1, AKE96481.1, AKE96482.1, AKE96483.1, AKE96484.1, AKE96485.1, AKE96486.1, AKE96487.1, AKE96488.1, AKE96489.1, AKE96490.1
Mostly uncharacterized, incl. Antitermination protein, and LexA DNA binding domain: AKE96479.1, AKE96480.1, AKE96481.1, AKE96482.1, AKE96483.1, AKE96484.1, AKE96485.1, AKE96486.1, AKE96487.1, AKE96488.1, AKE96489.1, AKE96490.1
Mixed, incl. LexA DNA binding domain, and PerC transcriptional activator: AKE96482.1, AKE96483.1, AKE96484.1, AKE96485.1, AKE96487.1
Mixed, incl. Autolysis, and Chitinase class I: AKE96473.1, AKE96474.1, AKE96475.1, AKE96476.1, AKE96477.1, AKE96478.1
Mixed, incl. This entry represents the putative helicase A859L PUBMED:11897024., and Bacteriophage CII protein: AKE95240.1, AKE95241.1, AKE95242.1, AKE95243.1, AKE95244.1
Mostly uncharacterized, incl. RecT family, and Lambda Phage CIII: AKE93216.1, AKE93217.1, AKE93546.1, AKE93547.1, AKE93548.1, AKE93549.1, AKE95119.1, AKE95223.1, AKE95224.1, AKE95225.1, AKE95226.1, AKE95227.1, AKE95228.1, AKE95229.1, AKE95230.1, AKE95231.1, AKE95232.1, AKE95233.1, AKE95234.1
Mixed, incl. RecT family, and Protein of unknown function (DUF2737): AKE95225.1, AKE95226.1, AKE95227.1, AKE95228.1, AKE95229.1, AKE95230.1, AKE95231.1, AKE95232.1
Mixed, incl. Chitin binding, and DDE transposase sub-family: AKE93216.1, AKE93217.1, AKE93546.1, AKE93547.1, AKE93548.1, AKE93549.1, AKE95119.1
Mostly uncharacterized, incl. Encapsulin nanocompartment: AKE95269.1, AKE95270.1, AKE95271.1, AKE95272.1, AKE95273.1, AKE95274.1, AKE95275.1, AKE95276.1, AKE95277.1, AKE95278.1, AKE95279.1
Mixed, incl. Encapsulin nanocompartment: AKE95272.1, AKE95273.1, AKE95274.1, AKE95275.1, AKE95276.1
Mixed, incl. Antimicrobial, and Exit from host cell: AKE92968.1, AKE92969.1, AKE92970.1, AKE92971.1, AKE92972.1
Mixed, incl. Phage lysozyme, and HNH nucleases: AKE95260.1, AKE95261.1, AKE95262.1, AKE95263.1, AKE95264.1
3-deoxy-7-phosphoheptulonate synthase activity, and Oxidoreductase activity, acting on NAD(P)H, quinone or similar compound as acceptor: AKE94826.1, AKE94827.1, AKE94828.1, AKE96343.1, AKE96838.1
Mostly uncharacterized, incl. DNA alkylation, and Helix-turn-helix XRE-family like proteins: AKE95068.1, AKE95069.1, AKE95070.1, AKE95071.1, AKE95073.1, AKE95074.1, AKE95076.1, AKE95077.1, AKE95078.1, AKE95079.1, AKE95080.1, AKE95081.1, AKE95082.1, AKE95083.1, AKE95084.1, AKE95935.1, AKE95936.1, AKE95937.1, AKE95938.1, AKE95939.1, AKE95940.1, AKE95941.1, AKE95942.1, AKE95943.1, AKE95944.1, AKE95945.1, AKE95946.1, AKE95947.1, AKE95948.1, AKE95949.1, AKE95950.1, AKE95951.1, AKE95953.1, AKE95954.1, AKE95955.1, AKE95956.1, AKE95957.1, AKE95958.1, AKE95959.1, AKE95960.1, AKE95961.1, AKE95962.1, AKE95963.1, AKE95964.1, AKE95965.1, AKE95966.1, AKE95967.1, AKE95968.1, AKE95969.1, AKE95970.1, AKE95971.1, AKE95972.1, AKE95973.1, AKE95974.1, AKE95975.1, AKE95976.1, AKE95977.1, AKE95978.1, AKE95979.1, AKE95980.1
Mostly uncharacterized, incl. DNA alkylation, and Helix-turn-helix XRE-family like proteins: AKE95068.1, AKE95069.1, AKE95070.1, AKE95071.1, AKE95073.1, AKE95074.1, AKE95076.1, AKE95077.1, AKE95078.1, AKE95079.1, AKE95080.1, AKE95081.1, AKE95082.1, AKE95083.1, AKE95084.1, AKE95935.1, AKE95936.1, AKE95937.1, AKE95938.1, AKE95939.1, AKE95940.1, AKE95941.1, AKE95942.1, AKE95943.1, AKE95944.1, AKE95945.1, AKE95946.1, AKE95947.1, AKE95948.1, AKE95949.1, AKE95950.1, AKE95951.1, AKE95953.1, AKE95954.1, AKE95955.1, AKE95956.1, AKE95957.1, AKE95958.1, AKE95959.1
Mostly uncharacterized, incl. Deoxyribonuclease activity, and RecT family: AKE95935.1, AKE95936.1, AKE95937.1, AKE95938.1, AKE95939.1, AKE95940.1, AKE95941.1, AKE95942.1, AKE95943.1, AKE95944.1, AKE95945.1, AKE95946.1, AKE95947.1, AKE95948.1, AKE95949.1, AKE95950.1, AKE95953.1, AKE95954.1, AKE95955.1, AKE95956.1, AKE95957.1, AKE95958.1, AKE95959.1
Mostly uncharacterized, incl. RecT family, and 5-3 exonuclease activity: AKE95935.1, AKE95936.1, AKE95937.1, AKE95938.1, AKE95939.1, AKE95940.1, AKE95941.1, AKE95942.1, AKE95943.1, AKE95944.1, AKE95945.1, AKE95946.1, AKE95947.1
Mixed, incl. RecT family, and 5-3 exonuclease activity: AKE95942.1, AKE95943.1, AKE95944.1, AKE95945.1, AKE95946.1, AKE95947.1
Mixed, incl. PerC transcriptional activator, and Methyltransferase complex: AKE95936.1, AKE95937.1, AKE95938.1, AKE95939.1, AKE95940.1
Mixed, incl. Crossover junction endodeoxyribonuclease RuvC, and Protein of unknown function (DUF551): AKE95953.1, AKE95954.1, AKE95955.1, AKE95956.1, AKE95957.1
Mixed, incl. DNA methylation on cytosine, and NinB protein: AKE95068.1, AKE95069.1, AKE95070.1, AKE95071.1, AKE95073.1, AKE95074.1, AKE95076.1, AKE95077.1, AKE95078.1, AKE95079.1, AKE95080.1, AKE95081.1, AKE95082.1, AKE95083.1, AKE95084.1, AKE95951.1
Mixed, incl. NinF protein, and Bacteriophage Lambda NinG protein: AKE95078.1, AKE95079.1, AKE95080.1, AKE95081.1, AKE95082.1, AKE95083.1, AKE95084.1
Mixed, incl. NinB protein, and Bacteriophage CII protein: AKE95070.1, AKE95071.1, AKE95073.1, AKE95074.1, AKE95076.1
Mostly uncharacterized, incl. BRO family, N-terminal domain, and HicA toxin of bacterial toxin-antitoxin,: AKE95960.1, AKE95961.1, AKE95962.1, AKE95963.1, AKE95964.1, AKE95965.1, AKE95966.1, AKE95967.1, AKE95968.1, AKE95969.1, AKE95970.1, AKE95971.1, AKE95972.1, AKE95973.1, AKE95974.1, AKE95975.1, AKE95976.1, AKE95977.1, AKE95978.1, AKE95979.1, AKE95980.1
Mostly uncharacterized, incl. Adhesion of symbiont to host, and Transglycosylase SLT domain: AKE95961.1, AKE95964.1, AKE95965.1, AKE95966.1, AKE95967.1, AKE95968.1, AKE95969.1, AKE95970.1, AKE95971.1, AKE95972.1, AKE95973.1, AKE95974.1, AKE95975.1, AKE95980.1
Mostly uncharacterized, incl. Transglycosylase SLT domain: AKE95967.1, AKE95970.1, AKE95971.1, AKE95972.1, AKE95973.1, AKE95974.1, AKE95975.1
Mostly uncharacterized, incl. NinB protein, and NinF protein: AKE95245.1, AKE95246.1, AKE95247.1, AKE95248.1, AKE95250.1, AKE95251.1, AKE95252.1, AKE95253.1, AKE95254.1, AKE95255.1, AKE95256.1, AKE95257.1, AKE95258.1, AKE95259.1
Mixed, incl. NinF protein, and Antitermination protein: AKE95252.1, AKE95253.1, AKE95254.1, AKE95255.1, AKE95256.1, AKE95257.1, AKE95258.1, AKE95259.1
Mixed, incl. ATP-dependent peptidase activity, and YfdX protein: AKE97256.1, AKE97257.1, AKE97258.1, AKE97259.1, AKE97260.1, AKE97261.1, AKE97262.1, AKE97263.1, AKE97264.1, AKE97265.1, AKE97266.1, AKE97267.1, AKE97268.1, AKE97269.1, AKE97270.1, AKE97271.1
ATP-dependent peptidase activity, and Small heat shock protein: AKE97256.1, AKE97257.1, AKE97258.1, AKE97259.1, AKE97260.1, AKE97261.1
Mixed, incl. DNA integration, and Transposase activity: AKE93421.1, AKE93422.1, AKE93423.1, AKE93424.1, AKE93425.1, AKE93426.1, AKE95040.1, AKE95041.1, AKE95042.1, AKE95043.1, AKE95044.1, AKE95045.1, AKE95046.1, AKE95047.1, AKE95048.1, AKE95049.1, AKE95050.1, AKE95052.1, AKE95053.1, AKE95054.1, AKE95055.1, AKE95056.1, AKE95057.1, AKE95058.1, AKE95059.1, CSK29544_02537, AKE95494.1, AKE95933.1, AKE95981.1, AKE95982.1, AKE95983.1, AKE95984.1, AKE95985.1, AKE95986.1, AKE95987.1, AKE95988.1, AKE97249.1, AKE97250.1, AKE97251.1, AKE97252.1, AKE97253.1, AKE97254.1, AKE97272.1, AKE97273.1, AKE97274.1, AKE97275.1, AKE97276.1, AKE97277.1, AKE97278.1, AKE97279.1, AKE97280.1, AKE97281.1, AKE97282.1, AKE97283.1, AKE97284.1, AKE97285.1, AKE97286.1, AKE97287.1, AKE97288.1
